One subsystem of 16bestgem Pylaiella littoralis, a genome-scale metabolic model of Pylaiella littoralis: 4 reactions and 10 genes.

1. (R)-4'-Phosphopantothenate:L-cysteine ligase
   (R)-4'-phosphopantothenate + L-cysteine + ATP -> H+ + (R)-4'-phosphopantothenoyl-L-cysteine + diphosphate + AMP  (cytosol)
   Genes: P_littoralis_Contig131_51_1

2. phosphopantothenoylcysteine decarboxylase
   H+ + (R)-4'-phosphopantothenoyl-L-cysteine -> 4'-phosphopantetheine + CO2  (cytosol)
   Genes: (P_littoralis_Contig4_220_5) or (P_littoralis_Contig1027_3_2) or (P_littoralis_Contig33_3_3) or (P_littoralis_Contig381_5_1) or (P_littoralis_Contig42_145_1)

3. ATP:pantetheine-4'-phosphate adenylyltransferase
   H+ + 4'-phosphopantetheine + ATP -> 3'-dephospho-CoA + diphosphate  (cytosol)
   Genes: (P_littoralis_Contig285_14_2) or (P_littoralis_Contig417_7_2) or (P_littoralis_Contig91_24_6)

4. ATP:dephospho-CoA 3'-phosphotransferase
   3'-dephospho-CoA + ATP -> CoA + ADP + H+  (cytosol)
   Genes: (P_littoralis_Contig91_24_6) or (P_littoralis_Contig285_14_2) or (P_littoralis_Contig6_126_2)

Subsystem: coenzyme A biosynthesis II (eukaryotic)